Pathway: Pentose and glucuronate interconversions - Arcanobacterium buesumense
KEGG pathway arca00040
Organism: Arcanobacterium buesumense (Prokaryotes > Bacteria > Actinomycetota > Arcanobacterium)
The steps and any description are KEGG's general ones. This genome's genes are matched to them by orthology.
Class: Metabolism > Carbohydrate metabolism

Reactions:
  D-Xylulose <=> D-Xylulose 5-phosphate. ATP + D-Xylulose <=> ADP + D-Xylulose 5-phosphate (R01639, EC 2.7.1.17). Catalysed by xylulokinase: HC352_00105, HC352_06090.
  D-Ribulose 5-phosphate <=> D-Xylulose 5-phosphate (R01529, EC 5.1.3.1). Catalysed by ribulose-phosphate 3-epimerase: rpe (HC352_04090).
